Organism: Lactuca sativa
Source: MapMan bin assignment (PLAZA 5.0)

Genes assigned to this bin (2):
- Lsat_1_v5_gn_8_99521
- Lsat_1_v5_gn_9_13740

MapMan bin: Secondary metabolism > phenolics > p-coumaroyl-CoA biosynthesis > cinnamate 4-hydroxylase (C4H)
Identifier: 9.2.1.2
Parent bin: Secondary metabolism > phenolics > p-coumaroyl-CoA biosynthesis
